EMBL GEMs Phycisphaera mikurensis NBRC 102666: Folate biosynthesis
Organism: Phycisphaera mikurensis NBRC 102666
3 reactions and 3 genes.
The model file names no subsystems; reactions are grouped by the subsystem or pathway that their identifiers have in BiGG, VMH, KEGG or MetaCyc, so a group may be only a fragment of its pathway.

reaction | equation | compartment | EC | gene rule | PMID
DHNPA_1: Dihydroneopterin aldolase | Dihydroneopterin → Glycolaldehyde + 2 Amino 4 hydroxy 6 hydroxymethyl 7 8 dihydropteridine | cytosol | - | - | -
DHPS: Dihydropteroate synthase | 4-Aminobenzoate + 2 Amino 4 hydroxy 6 hydroxymethyl 7 8 dihydropteridine → Dihydropteroate + H2O | cytosol | - | WP_014435708.1 or WP_083855264.1 | -
PABB | Chorismate + Ammonium → 4-amino-4-deoxychorismate + H2O | cytosol | 2.6.1.85 | WP_014437024.1 | -

Genes: WP_014435708.1, WP_083855264.1, WP_014437024.1